Base excision repair - Zea mays (maize)
KEGG pathway zma03410
Organism: Zea mays (maize) (Eukaryotes > Plants > Monocots > Grass family)
The steps and any description are KEGG's general ones. This genome's genes are matched to them by orthology.
Class: Genetic Information Processing > Replication and repair

Base excision repair (BER) is the predominant DNA damage repair pathway for the processing of small base lesions, derived from oxidation and alkylation damages. BER is normally defined as DNA repair initiated by lesion-specific DNA glycosylases and completed by either of the two sub-pathways: short-patch BER where only one nucleotide is replaced and long-patch BER where 2-13 nucleotides are replaced. Each sub-pathway of BER relies on the formation of protein complexes that assemble at the site of the DNA lesion and facilitate repair in a coordinated fashion. This process of complex formation appears to provide an increase in specificity and efficiency to the BER pathway, thereby facilitating the maintenance of genome integrity by preventing the accumulation of highly toxic repair intermediates.

[Genes]
100191243: uncharacterized protein LOC100191243 [K01142; EC 3.1.11.2]
100191724: uncharacterized protein LOC100191724 [K01246; EC 3.2.2.20]
100193357: uncharacterized protein LOC100193357 [K10756]
100194011: uncharacterized protein LOC100194011 [K03504]
100194229: uncharacterized protein LOC100194229 [K01247; EC 3.2.2.21]
100216672: uncharacterized protein LOC100216672 [K01246; EC 3.2.2.20]
100216703: replication factor [K10756]
100273102: uncharacterized protein LOC100273102 [K10563; EC 3.2.2.23, 4.2.99.18]
100273848: uncharacterized protein LOC100273848 [K01246; EC 3.2.2.20]
100273912: uncharacterized protein LOC100273912 [K03660; EC 3.2.2.-, 4.2.99.18]
100274123: uncharacterized protein LOC100274123 [K01247; EC 3.2.2.21]
100279971: uncharacterized protein LOC100279971 [K03504]
100280315: uncharacterized protein LOC100280315 [K07759; EC 3.2.1.143]
100280514: uncharacterized protein LOC100280514 isoform 1 [K01142; EC 3.1.11.2]
100280534: delta DNA polymerase [K03505]
100280690: DNA polymerase epsilon subunit 2 [K02325; EC 2.7.7.7]
100282197: replication factor [K10755]
100282638: uncharacterized protein LOC100282638 [K03505]
100282678: uncharacterized protein LOC100282678 [K10755]
100282754: uncharacterized protein LOC100282754 [K01246; EC 3.2.2.20]
100282897: uncharacterized protein LOC100282897 [K02326; EC 2.7.7.7]
100283527: uncharacterized protein LOC100283527 [K10803]
100284031: DNA-3-methyladenine glycosylase I [K01246; EC 3.2.2.20]
100284112: A/G-specific adenine DNA glycosylase [K03575; EC 3.2.2.31]
100284406: uracil-DNA glycosylase [K03648; EC 3.2.2.27]
100285435: DNA-3-methyladenine glycosylase [K03652; EC 3.2.2.21]
100285587: DNA-3-methyladenine glycosylase 1 [K01247; EC 3.2.2.21]
100382167: uncharacterized protein LOC100382167 [K02328]
100383136: Tyrosyl-DNA phosphodiesterase 1 [K10862; EC 3.1.4.-]
100383279: uncharacterized protein LOC100383279 [K03512; EC 2.7.7.7, 4.2.99.-]
100383660: uncharacterized protein LOC100383660 [K04799; EC 3.1.-.-]
100383890: uncharacterized protein LOC100383890 [K10747; EC 6.5.1.1, 6.5.1.6, 6.5.1.7]
103625817: replication factor [K10756]
103627197: DNA polymerase epsilon catalytic subunit [K02324; EC 2.7.7.7]
103627237: protein ADP-ribosyltransferase PARP3 [K10798; EC 2.4.2.-]
103632764: LOW QUALITY PROTEIN: probable GMP synthase [glutamine-hydrolyzing] [K01246; EC 3.2.2.20]
103634500: transcription factor bHLH140 [K10863; EC 3.6.1.70, 3.6.1.71, 3.6.1.72]
103635146: poly [ADP-ribose] polymerase 2 isoform X2 [K28005; EC 2.4.2.30]
103637697: replication factor [K10756]
103640763: endonuclease III homolog 1, chloroplastic isoform X1 [K10773; EC 3.2.2.-, 4.2.99.18]
103641202: DNA polymerase I A, chloroplastic isoform X1 [K02335; EC 2.7.7.7]
103641812: probable GMP synthase [glutamine-hydrolyzing] [K01246; EC 3.2.2.20]
103642101: DNA polymerase I A, chloroplastic [K02335; EC 2.7.7.7]
103642327: uncharacterized protein LOC103642327 [K03504]
103647201: poly [ADP-ribose] polymerase 1 [K24070; EC 2.4.2.30]
103648088: replication factor [K10754]
103649150: uncharacterized protein LOC103649150 [K01246; EC 3.2.2.20]
103654581: DNA polymerase delta catalytic subunit [K02327; EC 2.7.7.7]
107275233: uncharacterized protein LOC107275233 [K10773; EC 3.2.2.-, 4.2.99.18]
541878: diphosphonucleotide phosphatase 2 [K08073; EC 3.1.3.32, 2.7.1.78]
542357: proliferating cell nuclear antigen 2 [K04802]
542425: proliferating cell nuclear antigen [K04802]
732817: flap endonuclease 1 [K04799; EC 3.1.-.-]

[References]
Krwawicz J et al. Bacterial DNA repair genes and their eukaryotic homologues: 1. Mutations in genes involved in base excision repair (BER) and DNA-end processors and their implication in mutagenesis and human disease. Acta Biochim Pol 54:413-34 (2007)
Almeida KH and Sobol RW. A unified view of base excision repair: lesion-dependent protein complexes regulated by post-translational modification. DNA Repair (Amst) 6:695-711 (2007) doi:10.1016/j.dnarep.2007.01.009
Moen MN et al. Uracil-DNA glycosylase of Thermoplasma acidophilum directs long-patch base excision repair, which is promoted by deoxynucleoside triphosphates and ATP/ADP, into short-patch repair. J Bacteriol 193:4495-508 (2011) doi:10.1128/JB.00233-11
Ikeda S and Seki S. [Base excision repair: DNA glycosylase and AP endonuclease] Tanpakushitsu Kakusan Koso 46:916-23 (2001)
